# Pentose phosphate pathway - Sphingobium sp. TKS
KEGG pathway spht00030
Organism: Sphingobium sp. TKS (Prokaryotes > Bacteria > Alphaproteobacteria > Sphingobium)
Projected from a reference pathway through KEGG orthologs, so not all of it need apply to this organism.
Class: Metabolism > Carbohydrate metabolism

Pentose phosphate pathway (Pentose phosphate cycle) (module M00004, complete in this genome):
1) beta-D-Glucose 6-phosphate => D-Glucono-1,5-lactone 6-phosphate. beta-D-Glucose 6-phosphate + NADP+ <=> D-Glucono-1,5-lactone 6-phosphate + NADPH + H+ (R02736, EC 1.1.1.363, 1.1.1.49). Catalysed by glucose-6-phosphate 1-dehydrogenase: K426_10050, K426_14195, K426_27955. Alternatively: beta-D-Glucose 6-phosphate + NAD+ <=> D-Glucono-1,5-lactone 6-phosphate + NADH + H+ (R10907, EC 1.1.1.363). Catalysed by glucose-6-phosphate 1-dehydrogenase: K426_10050, K426_14195, K426_27955.
2) D-Glucono-1,5-lactone 6-phosphate => 6-Phospho-D-gluconate. D-Glucono-1,5-lactone 6-phosphate + H2O <=> 6-Phospho-D-gluconate (R02035, EC 3.1.1.31). Catalysed by 6-phosphogluconolactonase: K426_14180, K426_27970.
3) 6-Phospho-D-gluconate => D-Ribulose 5-phosphate. 6-Phospho-D-gluconate + NADP+ <=> D-Ribulose 5-phosphate + CO2 + NADPH + H+ (R01528, EC 1.1.1.44). Catalysed by 6-phosphogluconate dehydrogenase: K426_10045, K426_27950. Alternatively: 6-Phospho-D-gluconate + NAD+ <=> D-Ribulose 5-phosphate + CO2 + NADH + H+ (R10221, EC 1.1.1.343). Catalysed by 6-phosphogluconate dehydrogenase: K426_10045, K426_27950.
4) D-Ribulose 5-phosphate <=> D-Xylulose 5-phosphate (R01529, EC 5.1.3.1). Catalysed by ribulose-phosphate 3-epimerase: K426_10060, K426_20585.
5) From the product of step 3: D-Ribulose 5-phosphate <=> D-Ribose 5-phosphate. D-Ribose 5-phosphate <=> D-Ribulose 5-phosphate (R01056, EC 5.3.1.6). Catalysed by ribose 5-phosphate isomerase A: K426_10030, K426_27935; ribose 5-phosphate isomerase B: K426_12345.
6) D-Ribose 5-phosphate + D-Xylulose 5-phosphate <=> Sedoheptulose 7-phosphate + D-Glyceraldehyde 3-phosphate. Sedoheptulose 7-phosphate + D-Glyceraldehyde 3-phosphate <=> D-Ribose 5-phosphate + D-Xylulose 5-phosphate (R01641, EC 2.2.1.1). Catalysed by transketolase: K426_07865, K426_10035, K426_27940.
7) Sedoheptulose 7-phosphate + D-Glyceraldehyde 3-phosphate <=> D-Erythrose 4-phosphate + D-Fructose 6-phosphate (R08575, EC 2.2.1.2). Catalysed by transaldolase: K426_15385; transaldolase / glucose-6-phosphate isomerase: K426_10040, K426_27945.
8) D-Erythrose 4-phosphate + D-Xylulose 5-phosphate <=> D-Fructose 6-phosphate + D-Glyceraldehyde 3-phosphate. D-Fructose 6-phosphate + D-Glyceraldehyde 3-phosphate <=> D-Erythrose 4-phosphate + D-Xylulose 5-phosphate (R01067, EC 2.2.1.1). Catalysed by transketolase: K426_07865, K426_10035, K426_27940.
9) D-Fructose 6-phosphate <=> alpha-D-Glucose 6-phosphate. alpha-D-Glucose 6-phosphate <=> D-Fructose 6-phosphate (R13199, EC 5.3.1.9). Catalysed by glucose-6-phosphate isomerase: pgi (K426_13265); transaldolase / glucose-6-phosphate isomerase: K426_10040, K426_27945.
10) alpha-D-Glucose 6-phosphate <=> beta-D-Glucose 6-phosphate (R02739, EC 5.3.1.9). Catalysed by glucose-6-phosphate isomerase: pgi; transaldolase / glucose-6-phosphate isomerase: K426_10040, K426_27945.

Entner-Doudoroff pathway, glucose-6P => glyceraldehyde-3P + pyruvate (module M00008, complete in this genome):
1) beta-D-Glucose 6-phosphate => D-Glucono-1,5-lactone 6-phosphate. Reaction R02736 (K426_10050, K426_14195, K426_27955), as in step 1 of module M00004.
2) D-Glucono-1,5-lactone 6-phosphate => 6-Phospho-D-gluconate. Reaction R02035 (K426_14180, K426_27970), as in step 2 of module M00004.
3) 6-Phospho-D-gluconate => 2-Dehydro-3-deoxy-6-phospho-D-gluconate. 6-Phospho-D-gluconate <=> 2-Dehydro-3-deoxy-6-phospho-D-gluconate + H2O (R02036, EC 4.2.1.12). Catalysed by phosphogluconate dehydratase: K426_14200.
4) 2-Dehydro-3-deoxy-6-phospho-D-gluconate <=> D-Glyceraldehyde 3-phosphate + Pyruvate (R05605, EC 4.1.2.14). Catalysed by 2-dehydro-3-deoxyphosphogluconate aldolase / (4S)-4-hydroxy-2-oxoglutarate aldolase: K426_14210.

Further reactions:
* D-Fructose 6-phosphate => D-Fructose 1,6-bisphosphate. ATP + D-Fructose 6-phosphate <=> ADP + D-Fructose 1,6-bisphosphate (R00756, EC 2.7.1.11). Catalysed by 6-phosphofructokinase 2: K426_10180, K426_26905.
* D-Fructose 1,6-bisphosphate <=> D-Glyceraldehyde 3-phosphate. D-Fructose 1,6-bisphosphate <=> Glycerone phosphate + D-Glyceraldehyde 3-phosphate (R01068, EC 4.1.2.13). Catalysed by fructose-bisphosphate aldolase, class I: K426_07880; fructose-bisphosphate aldolase, class I: K426_10175.
* D-Ribose 5-phosphate <=> 5-Phospho-alpha-D-ribose 1-diphosphate. ATP + D-Ribose 5-phosphate <=> AMP + 5-Phospho-alpha-D-ribose 1-diphosphate (R01049, EC 2.7.6.1). Catalysed by ribose-phosphate pyrophosphokinase: K426_17930, K426_22634, K426_26915, K426_27215.
* D-Xylulose 5-phosphate => D-Glyceraldehyde 3-phosphate. D-Xylulose 5-phosphate + Orthophosphate <=> Acetyl phosphate + D-Glyceraldehyde 3-phosphate + H2O (R01621, EC 4.1.2.9). Catalysed by xylulose-5-phosphate/fructose-6-phosphate phosphoketolase: K426_11250.
* D-Fructose 1,6-bisphosphate => D-Fructose 6-phosphate. D-Fructose 1,6-bisphosphate + H2O <=> D-Fructose 6-phosphate + Orthophosphate (R00762, EC 3.1.3.11). Catalysed by fructose-1,6-bisphosphatase I: K426_07245; fructose-1,6-bisphosphatase II / sedoheptulose-1,7-bisphosphatase: glpX (K426_17990).
* alpha-D-Glucose 6-phosphate <=> beta-D-Fructose 6-phosphate (R02740, EC 5.3.1.9). Catalysed by glucose-6-phosphate isomerase: pgi; transaldolase / glucose-6-phosphate isomerase: K426_10040, K426_27945.
* D-Glucono-1,5-lactone => D-Gluconic acid. D-Glucono-1,5-lactone + H2O <=> D-Gluconic acid (R01519, EC 3.1.1.17). Catalysed by gluconolactonase: K426_12200, K426_24299, K426_28290.
* D-Ribose <=> D-Ribose 5-phosphate. ATP + D-Ribose <=> ADP + D-Ribose 5-phosphate (R01051, EC 2.7.1.15). Catalysed by ribokinase: K426_02685.
* alpha-D-Ribose 1-phosphate <=> D-Ribose 5-phosphate (R01057, EC 5.4.2.2). Catalysed by phosphoglucomutase: K426_13590.
* Deoxyribose <=> 2-Deoxy-D-ribose 5-phosphate. 2-Deoxy-D-ribose 5-phosphate + ADP <=> Deoxyribose + ATP (R02750, EC 2.7.1.15). Catalysed by ribokinase: K426_02685.
* D-Glucose => D-Glucono-1,5-lactone. D-Glucose + Ubiquinone <=> D-Glucono-1,5-lactone + Ubiquinol (R06620, EC 1.1.5.2). Catalysed by quinoprotein glucose dehydrogenase: K426_22999, K426_24009.

Modules complete in this genome:
* Pentose phosphate pathway (Pentose phosphate cycle) (M00004)
* PRPP biosynthesis, ribose-5P => PRPP (M00005)
* Pentose phosphate pathway, oxidative phase, glucose-6P => ribulose-5P (M00006)
* Pentose phosphate pathway, non-oxidative phase, fructose-6P => ribose-5P (M00007)
* Entner-Doudoroff pathway, glucose-6P => glyceraldehyde-3P + pyruvate (M00008)
